One subsystem of 16bestgem Pythium ultimum, a genome-scale metabolic model of Globisporangium ultimum: 4 reactions and 9 genes.

- L-2-aminoadipate + 2-oxoglutarate ⇌ L-glutamate + 2-oxoadipate in the cytosol. 2-aminoadipate transaminase, encoded by (PYU1_T007877) or (PYU1_T003079) or (PYU1_T008713) or (PYU1_T008713 and PYU1_T007877).
- H+ + L-glutamate + (S)-2-amino-6-oxohexanoate + NADPH → L-saccharopine + NADP+ + H2O in the cytosol. N6-(L-1,3-Dicarboxypropyl)-L-lysine:NADP+ oxidoreductase, encoded by (PYU1_T008324) or (PYU1_T002262) or (PYU1_T002267 and PYU1_T002262).
- (2R)-homocitrate → cis-homoaconitate + H2O in the cytosol. 2-Hydroxybutane-1,2,4-tricarboxylate hydro-lyase, no gene assigned.
- cis-homoaconitate + H2O → (1R,2S)-homoisocitrate in the cytosol. Homoisocitrate hydro-lyase, encoded by (PYU1_T004809 and PYU1_T002876) or (PYU1_T002876) or (PYU1_T004809) or (PYU1_T000591).

Genes: PYU1_T007877, PYU1_T003079, PYU1_T008713, PYU1_T004809, PYU1_T002876, PYU1_T000591, PYU1_T008324, PYU1_T002262, PYU1_T002267

Subsystem: L-lysine biosynthesis IV